Valine, leucine, and isoleucine metabolism in Polaromonas jejuensis NBRC 106434
Subsystem of EMBL GEMs Polaromonas jejuensis NBRC 106434, a genome-scale metabolic model of Polaromonas jejuensis NBRC 106434. It holds 19 reactions and 23 genes.
The model file names no subsystems; reactions are grouped by the subsystem or pathway that their identifiers have in BiGG, VMH, KEGG or MetaCyc, so a group may be only a fragment of its pathway.

- H2O + (S)-3-Hydroxyisobutyryl-CoA => CoA + H+ + 3-Hydroxy-2-methylpropanoate in the cytosol. 3-hydroxyisobutyryl-CoA hydrolase (EC 3.1.2.4), encoded by WP_068835645.1.
- NAD+ + 3-Hydroxy-2-methylpropanoate => H+ + NADH + (S)-Methylmalonate semialdehyde in the cytosol. 3-hydroxyisobutyrate dehydrogenase (EC 1.1.1.35), encoded by WP_068833932.1 or WP_068834179.1.
- O2 + 2 Isobutyryl-CoA => 2 H2O + 2 2-Methylprop-2-enoyl-CoA in the cytosol. Acyl CoA dehydrogenase  isobutyryl CoA (EC 1.3.99.2), encoded by WP_068835823.1.
- (R)-2,3-Dihydroxy-3-methylbutanoate => 3-Methyl-2-oxobutanoate + H2O in the cytosol. Dihydroxy-acid dehydratase (2,3-dihydroxy-3-methylbutanoate) (EC 4.2.1.9), encoded by WP_068831836.1 or WP_068832203.1 or WP_068832493.1 or WP_068833508.1.
- 3-Methyl-2-oxobutanoate + Acetyl-CoA + H2O => 3-Carboxy-3-hydroxy-4-methylpentanoate + CoA + H+ in the cytosol. 2-isopropylmalate synthase (EC 2.3.3.13), encoded by WP_068832537.1 or WP_068832569.1.
- 2-Isopropylmaleate + H2O <=> 3-Carboxy-3-hydroxy-4-methylpentanoate in the cytosol. 2-isopropylmalate hydratase (EC 4.2.1.33), encoded by WP_068835334.1 and WP_068835336.1.
- 2-Oxoglutarate + L-Valine <=> 3-Methyl-2-oxobutanoate + L-Glutamate in the cytosol. Valine transaminase (EC 2.6.1.6), encoded by WP_068835195.1.
- 3-Methyl-2-oxobutanoate + L-Alanine => Pyruvate + L-Valine in the cytosol. Valine-pyruvate aminotransferase (EC 2.6.1.66), encoded by WP_068835372.1.
- 2-Oxobutanoate + H+ + Pyruvate => (S)-2-Aceto-2-hydroxybutanoate + CO2 in the cytosol. 2-aceto-2-hydroxybutanoate synthase (EC 2.2.1.6), encoded by WP_068832533.1 and WP_068832534.1.
- (S)-2-Aceto-2-hydroxybutanoate + H+ + NADPH <=> (R)-2,3-Dihydroxy-3-methylpentanoate + NADP+ in the cytosol. Ketol-acid reductoisomerase (2-Acetolactate) (EC 1.1.1.86), encoded by WP_068832535.1.
- (R)-2,3-Dihydroxy-3-methylpentanoate => (S)-3-Methyl-2-oxopentanoate + H2O in the cytosol. Dihydroxy-acid dehydratase (2,3-dihydroxy-3-methylpentanoate) (EC 4.2.1.9), encoded by WP_068831836.1 or WP_068832203.1 or WP_068832493.1 or WP_068833508.1.
- 2-Oxoglutarate + L-Isoleucine <=> (S)-3-Methyl-2-oxopentanoate + L-Glutamate in the cytosol. Isoleucine transaminase (EC 2.6.1.42), encoded by WP_068835195.1.
- 4-Methyl-2-oxopentanoate + L-Glutamate => 2-Oxoglutarate + L-Leucine in the cytosol. Leucine transaminase (irreversible) (EC 2.6.1.67), encoded by WP_068835195.1.
- H+ + 2 Pyruvate => (S)-2-Acetolactate + CO2 in the cytosol. Acetolactate synthase (EC 2.2.1.6), encoded by WP_068832533.1 and WP_068832534.1.
- (R)-2,3-Dihydroxy-3-methylbutanoate + NADP+ <=> (S)-2-Acetolactate + H+ + NADPH in the cytosol. Ketol-acid reductoisomerase (2,3-dihydroxy-3-methylbutanoate) (EC 1.1.1.86), encoded by WP_068832535.1.
- 3-Carboxy-2-hydroxy-4-methylpentanoate + NAD+ => 3-Carboxy-4-methyl-2-oxopentanoate + H+ + NADH in the cytosol. 3-isopropylmalate dehydrogenase (EC 1.1.1.85), encoded by WP_068835337.1.
- 3-Carboxy-4-methyl-2-oxopentanoate + H+ => 4-Methyl-2-oxopentanoate + CO2 in the cytosol. 2-Oxo-4-methyl-3-carboxypentanoate decarboxylation (EC 1.1.1.85), spontaneous (no gene).
- 3-Carboxy-2-hydroxy-4-methylpentanoate <=> 2-Isopropylmaleate + H2O in the cytosol. 3-isopropylmalate dehydratase (EC 4.2.1.33), encoded by WP_068835334.1 and WP_068835336.1.
- L-Threonine => 2-Oxobutanoate + Ammonium in the cytosol. L-threonine deaminase (EC 4.3.1.19), encoded by WP_068831918.1 or WP_068832266.1 or WP_068834333.1 or WP_068835377.1 or WP_084389456.1.